Organism: Trifolium pratense
Source: MapMan bin assignment (PLAZA 5.0)

Genes assigned to this bin (2):
- TPR.G24075
- TPR.G20660

MapMan bin: Protein biosynthesis > mRNA quality control > NMD Nonsense-Mediated Decay > eRF1-eRF3 aberrant mRNA detection complex > component eRF1
Identifier: 17.3.2.1.1
Parent bin: Protein biosynthesis > mRNA quality control > NMD Nonsense-Mediated Decay > eRF1-eRF3 aberrant mRNA detection complex
